Coenzyme metabolism > FMN/FAD biosynthesis > pyrimidine reductase (PyrR)
Vanilla planifolia, MapMan bin assignment (PLAZA 5.0)

Identifier: 7.10.5
Parent bin: Coenzyme metabolism > FMN/FAD biosynthesis

Genes assigned to this bin (1):
- HPP92_008120
